Gibberellin biosynthesis I (non C-3, non C-13 hydroxylation)

Organism: Phyllostachys edulis
Source: Plant Reactome R-PED-1119625; GO: gibberellin biosynthetic process (GO:0009686)

Inferred computationally, by protein orthology, from the curated rice pathway; names of forms and residue numbers follow that pathway's proteins.

Parent pathway: Hormone signaling, transport, and metabolism

Steps in order:

Step 1. GA12+O2+alpha-ketoglutarate->GA15+CO2+succinate
GA12 + O2 + 2OG → GA15 + CO2 + SUCCA
Location: cytosol
Where:
  GA12 = gibberellin A12
  2OG = 2-oxoglutarate(2-)
  GA15 = gibberellin A15 (diacid form)
  SUCCA = succinate(2-)
Leads to: step 2

Step 2. GA15+alpha-ketoglutarate+O2->GA24+succinate+CO2+H2O
GA15 + 2OG + O2 → GA24 + SUCCA + CO2 + H2O
Location: cytosol
Catalysed by: gibberellin 20-oxidase, 2-oxoglutarate-dependent dioxygenase activity (EC 1.14.11)
Where:
  GA24 = gibberellin A24
  gibberellin 20-oxidase = any of Homologues of gibberellin 2-beta-dioxygenase 7 (LOC_OS07G01340.1), PH01000358G0890
  Homologues of gibberellin 2-beta-dioxygenase 7 (LOC_OS07G01340.1) = any of PH01002291G0280, PH01000604G0250
Leads to: step 4, step 3

Step 3. GA24+O2+alpha-ketoglutarate->GA9+CO2+succinate
GA24 + O2 + 2OG → GA9 + CO2 + SUCCA
Location: cytosol
Where:
  GA9 = gibberellin A9

Step 4. GA24+O2+alpha-ketoglutarate->GA25+CO2+succinate
GA24 + O2 + 2OG → GA25 + CO2 + SUCCA
Location: cytosol
Where:
  GA25 = gibberellin A25

Members (3): PH01000358G0890, PH01000604G0250, PH01002291G0280